Organism: Utricularia gibba
Source: MapMan bin assignment (PLAZA 5.0)

Phospholipid:sterol acyltransferase (1):
unitig_578.g16430

Acyl-CoA:cholesterol acyltransferase (6):
unitig_8.g4788 unitig_899.g15280 unitig_748.g7920 unitig_8.g4789 unitig_8.g4793 unitig_748.g7919

MapMan bin: Lipid metabolism > phytosterol biosynthesis > phytosterol esterification
Identifier: 5.5.4
Parent bin: Lipid metabolism > phytosterol biosynthesis
Child terms with annotated genes: Lipid metabolism > phytosterol biosynthesis > phytosterol esterification > phospholipid:sterol acyltransferase (1); Lipid metabolism > phytosterol biosynthesis > phytosterol esterification > acyl-CoA:cholesterol acyltransferase (6)
